Organism: Rugamonas apoptosis. Proteins placed by automatic annotation (unreviewed entries).

Member: phenylacetate--CoA ligase (EC 6.2.1.30). Genes: paaF (H3H39_14200, A0A7W2FAM2)
  2-phenylacetate + ATP + CoA = phenylacetyl-CoA + AMP + diphosphate [RHEA:20956]

Pathway: phenylacetate degradation (aromatic compound metabolism) in Rugamonas apoptosis.
